Phospholipid metabolism in Siminovitchia acidinfaciens

Class: Lipid metabolism. Proteins placed by automatic annotation (unreviewed entries).

Member: acyl phosphate:glycerol-3-phosphate acyltransferase (EC 2.3.1.275). Genes: plsY (D4T97_014110, A0A429XWY8)
  an acyl phosphate + sn-glycerol 3-phosphate = a 1-acyl-sn-glycero-3-phosphate + phosphate [RHEA:34075]
Member: phosphate acyltransferase (EC 2.3.1.274). Genes: plsX (D4T97_009455, A0A429Y2S1)
  a fatty acyl-[ACP] + phosphate = an acyl phosphate + holo-[ACP] [RHEA:42292]
